Organism: Providencia heimbachae ATCC 35613. Proteins placed by automatic annotation (unreviewed entries).

Member: 2-dehydro-3-deoxy-phosphogluconate aldolase (EC 4.1.2.14). Genes: M998_2531 (A0A1B7JR28), M998_0743 (A0A1B7K179)
  2-dehydro-3-deoxy-6-phospho-D-gluconate = D-glyceraldehyde 3-phosphate + pyruvate [RHEA:17089]

Pathway: glyoxylate and dicarboxylate metabolism (carbohydrate metabolism) in Providencia heimbachae ATCC 35613.
